Organism: Chryseobacterium piperi. Proteins placed by automatic annotation (unreviewed entries).

Sub-pathway: 4-methyl-5-(2-phosphoethyl)-thiazole from 5-(2-hydroxyethyl)-4-methylthiazole
Step 1 of 1: hydroxyethylthiazole kinase (EC 2.7.1.50). Genes: thiM (IQ37_14945, A0A086AZB1)
  5-(2-hydroxyethyl)-4-methylthiazole + ATP = 4-methyl-5-(2-phosphooxyethyl)-thiazole + ADP + H(+) [RHEA:24212]

Sub-pathway: thiamine phosphate from 4-amino-2-methyl-5-diphosphomethylpyrimidine and 4-methyl-5-(2-phosphoethyl)-thiazole
Step 1 of 1: thiamine phosphate synthase (EC 2.5.1.3). Genes: thiE (IQ37_09345, A0A086BIH3)
  4-methyl-5-(2-phosphooxyethyl)-thiazole + 4-amino-2-methyl-5-(diphosphooxymethyl)pyrimidine + H(+) = thiamine phosphate + diphosphate [RHEA:22328]
  2-(2-carboxy-4-methylthiazol-5-yl)ethyl phosphate + 4-amino-2-methyl-5-(diphosphooxymethyl)pyrimidine + 2 H(+) = thiamine phosphate + CO2 + diphosphate [RHEA:47848]
  2-[(2R,5Z)-2-carboxy-4-methylthiazol-5(2H)-ylidene]ethyl phosphate + 4-amino-2-methyl-5-(diphosphooxymethyl)pyrimidine + 2 H(+) = thiamine phosphate + CO2 + diphosphate [RHEA:47844]
Step 1 of 1: thiamine phosphate synthase (EC 2.5.1.3). Genes: thiE (IQ37_14950, A0A086AZB2)
  2-(2-carboxy-4-methylthiazol-5-yl)ethyl phosphate + 4-amino-2-methyl-5-(diphosphooxymethyl)pyrimidine + 2 H(+) = thiamine phosphate + CO2 + diphosphate [RHEA:47848]
  4-methyl-5-(2-phosphooxyethyl)-thiazole + 4-amino-2-methyl-5-(diphosphooxymethyl)pyrimidine + H(+) = thiamine phosphate + diphosphate [RHEA:22328]
  2-[(2R,5Z)-2-carboxy-4-methylthiazol-5(2H)-ylidene]ethyl phosphate + 4-amino-2-methyl-5-(diphosphooxymethyl)pyrimidine + 2 H(+) = thiamine phosphate + CO2 + diphosphate [RHEA:47844]

Sub-pathway: thiamine diphosphate from thiamine phosphate
Step 1 of 1: thiamine-phosphate kinase (EC 2.7.4.16). Genes: thiL (IQ37_19075, A0A086AAK5)
  thiamine phosphate + ATP = thiamine diphosphate + ADP [RHEA:15913]

Not placed at a step:
Member: phosphomethylpyrimidine synthase (EC 4.1.99.17). Genes: thiC (IQ37_09335, A0A086BIH1)
  5-amino-1-(5-phospho-beta-D-ribosyl)imidazole + S-adenosyl-L-methionine = 4-amino-2-methyl-5-(phosphooxymethyl)pyrimidine + CO + 5'-deoxyadenosine + formate + L-methionine + 3 H(+) [RHEA:24840]
Member: thiazole synthase (EC 2.8.1.10). Genes: thiG (IQ37_09350, A0A086BIH4)
  [ThiS sulfur-carrier protein]-C-terminal-Gly-aminoethanethioate + 2-iminoacetate + 1-deoxy-D-xylulose 5-phosphate = [ThiS sulfur-carrier protein]-C-terminal Gly-Gly + 2-[(2R,5Z)-2-carboxy-4-methylthiazol-5(2H)-ylidene]ethyl phosphate + 2 H2O + H(+) [RHEA:26297]
Member: aminopyrimidine aminohydrolase (EC 3.5.99.2). Genes: IQ37_14960 (A0A086AZB4)
  4-amino-5-aminomethyl-2-methylpyrimidine + H2O = 4-amino-5-hydroxymethyl-2-methylpyrimidine + NH4(+) [RHEA:31799]
  thiamine + H2O = 5-(2-hydroxyethyl)-4-methylthiazole + 4-amino-5-hydroxymethyl-2-methylpyrimidine + H(+) [RHEA:17509]

Pathway: thiamine diphosphate biosynthesis (cofactor biosynthesis) in Chryseobacterium piperi.
